A KEGG organism pathway
Organism: Pontimicrobium sp. SW4 (Prokaryotes > Bacteria > Bacteroidota > Pontimicrobium)
Derived from the reference map by orthology, which does not show that the pathway is active here.
Only part of this genome's gene assignments is listed here.

Reactions:
* L-Aspartate => 4-Phospho-L-aspartate. ATP + L-Aspartate <=> ADP + 4-Phospho-L-aspartate (R00480, EC 2.7.2.4). Catalysed by bifunctional aspartokinase / homoserine dehydrogenase 1: thrA (ABGB03_07685), thrA (ABGB03_12135).
* (2S,4S)-4-Hydroxy-2,3,4,5-tetrahydrodipicolinate => 2,3,4,5-Tetrahydrodipicolinate. 2,3,4,5-Tetrahydrodipicolinate + NAD+ + H2O <=> (2S,4S)-4-Hydroxy-2,3,4,5-tetrahydrodipicolinate + NADH + H+ (R04198, EC 1.17.1.8). Catalysed by 4-hydroxy-tetrahydrodipicolinate reductase: dapB (ABGB03_04150).
* (2S,4S)-4-Hydroxy-2,3,4,5-tetrahydrodipicolinate => 2,3,4,5-Tetrahydrodipicolinate. 2,3,4,5-Tetrahydrodipicolinate + NADP+ + H2O <=> (2S,4S)-4-Hydroxy-2,3,4,5-tetrahydrodipicolinate + NADPH + H+ (R04199, EC 1.17.1.8). Catalysed by 4-hydroxy-tetrahydrodipicolinate reductase: dapB.
* L-Homoserine <=> L-Aspartate 4-semialdehyde. L-Homoserine + NAD+ <=> L-Aspartate 4-semialdehyde + NADH + H+ (R01773, EC 1.1.1.3). Catalysed by bifunctional aspartokinase / homoserine dehydrogenase 1: thrA.
* L-Homoserine <=> L-Aspartate 4-semialdehyde. L-Homoserine + NADP+ <=> L-Aspartate 4-semialdehyde + NADPH + H+ (R01775, EC 1.1.1.3). Catalysed by bifunctional aspartokinase / homoserine dehydrogenase 1: thrA.

The pathway described above: Lysine biosynthesis - Pontimicrobium sp. SW4
KEGG pathway pons00300
Class: Metabolism > Amino acid metabolism
